One subsystem of 16bestgem Fistulifera solaris, a genome-scale metabolic model of Fistulifera solaris: 3 reactions and 27 genes.

reaction | equation | compartment | EC | gene rule | PMID
dihydrolipoamide dehydrogenase | a [pyruvate dehydrogenase E2 protein] N6-dihydrolipoyl-L-lysine + NAD+ -> a [pyruvate dehydrogenase E2 protein] N6-lipoyl-L-lysine + NADH + H+ | cytosol | - | (FisN_21Lh175 and FisN_21Hh175) or (FisN_8Hh113 and FisN_8Lh113) | -
pyruvate dehydrogenase E1 component beta subunit | pyruvate + a [pyruvate dehydrogenase E2 protein] N6-lipoyl-L-lysine + H+ -> a [pyruvate dehydrogenase E2 protein] N6-S-acetyldihydrolipoyl-L-lysine + CO2 | cytosol | - | (FisN_13Lh297 and FisN_13Hh297) or (FisN_21Lh175 and FisN_21Hh175) or (FisN_20Lh183 and FisN_20Hh183) or (FisN_3Hh241 and FisN_3Lh241) or (FisN_24Hu110) or (FisN_22Hh224 and FisN_22Lh224) | -
pyruvate dehydrogenase E2 component | coenzyme A + a [pyruvate dehydrogenase E2 protein] N6-S-acetyldihydrolipoyl-L-lysine -> acetyl-CoA + a [pyruvate dehydrogenase E2 protein] N6-dihydrolipoyl-L-lysine | cytosol | - | (FisN_25Hh142 and FisN_25Lh142) or (FisN_13Lh049 and FisN_13Hh049) or (FisN_3Lh038 and FisN_3Hh038) or (FisN_22Hh145 and FisN_22Lh145) or (FisN_12Lh029 and FisN_12Hh029) or (FisN_2Lh226 and FisN_2Hh226) or (FisN_3Lh095 and FisN_3Hh095) | -

Genes: FisN_21Lh175, FisN_21Hh175, FisN_8Hh113, FisN_8Lh113, FisN_25Hh142, FisN_25Lh142, FisN_13Lh049, FisN_13Hh049, FisN_3Lh038, FisN_3Hh038, FisN_22Hh145, FisN_22Lh145, FisN_12Lh029, FisN_12Hh029, FisN_2Lh226, FisN_2Hh226, FisN_3Lh095, FisN_3Hh095, FisN_13Lh297, FisN_13Hh297, FisN_20Lh183, FisN_20Hh183, FisN_3Hh241, FisN_3Lh241, FisN_24Hu110, FisN_22Hh224, FisN_22Lh224

Subsystem: pyruvate decarboxylation to acetyl CoA